One subsystem of EMBL GEMs Mesorhizobium alhagi CCNWXJ12 2, a genome-scale metabolic model of Mesorhizobium alhagi CCNWXJ12 2: 12 reactions and 14 genes.
The model file names no subsystems; reactions are grouped by the subsystem or pathway that their identifiers have in BiGG, VMH, KEGG or MetaCyc, so a group may be only a fragment of its pathway.

reaction | equation | compartment | EC | gene rule | PMID
Oxoglutarate dehydrogenase (dihydrolipoamide S-succinyltransferase) | Coenzyme A + S Succinyldihydrolipoamide → Succinyl-CoA + Dihydrolipoamide | cytosol | 2.3.1.61 | WP_008834530.1 | -
Succinyl-CoA synthetase (ADP-forming) | ATP + Coenzyme A + Succinate ⇌ ADP + Phosphate + Succinyl-CoA | cytosol | 6.2.1.5 | (WP_008835926.1 and WP_008835927.1) or (WP_008835927.1 and WP_040585817.1) | -
Fumarase | Fumarate + H2O ⇌ L-Malate | cytosol | 4.2.1.2 | WP_008837551.1 | -
Malate dehydrogenase | L-Malate + Nicotinamide adenine dinucleotide ⇌ H+ + Nicotinamide adenine dinucleotide - reduced + Oxaloacetate | cytosol | 1.1.1.37 | WP_008834525.1 | -
Citrate synthase | Acetyl-CoA + H2O + Oxaloacetate → Citrate + Coenzyme A + H+ | cytosol | 2.3.3.3 | WP_008837678.1 or WP_008839132.1 | -
Aconitase | Citrate ⇌ Isocitrate | cytosol | 4.2.1.3 | WP_008834508.1 | -
Aconitase (half-reaction B, Isocitrate hydro-lyase) | Cis-Aconitate + H2O ⇌ Isocitrate | cytosol | 4.2.1.3 | WP_008834508.1 | -
Isocitrate dehydrogenase (NADP) | Isocitrate + Nicotinamide adenine dinucleotide phosphate ⇌ 2-Oxoglutarate + CO2 + Nicotinamide adenine dinucleotide phosphate - reduced | cytosol | 1.1.1.42 | WP_008836611.1 | -
2-Oxogluterate dehydrogenase | 2-Oxoglutarate + Coenzyme A + Nicotinamide adenine dinucleotide → CO2 + Nicotinamide adenine dinucleotide - reduced + Succinyl-CoA | cytosol | 2.3.1.61 | WP_008834529.1 and WP_008834530.1 and WP_008840477.1 | -
Aconitase (half-reaction A, Citrate hydro-lyase) | Citrate ⇌ Cis-Aconitate + H2O | cytosol | 4.2.1.3 | WP_008834508.1 | -
Citrate lyase | Citrate → Acetate + Oxaloacetate | cytosol | 4.1.3.6 | WP_040587056.1 | -
Succinate dehydrogenase | Flavin adenine dinucleotide reduced + Fumarate → Flavin adenine dinucleotide oxidized + Succinate | cytosol | 1.3.5.1 | WP_008836673.1 | -

Subsystem: Citric Acid Cycle